Thiamine diphosphate biosynthesis in Allopseudospirillum japonicum

Class: Cofactor biosynthesis. Proteins placed by automatic annotation (unreviewed entries).

Sub-pathway: thiamine phosphate from 4-amino-2-methyl-5-diphosphomethylpyrimidine and 4-methyl-5-(2-phosphoethyl)-thiazole
Step 1 of 1: thiamine phosphate synthase (EC 2.5.1.3). Genes: thiE (SAMN05421831_11117, A0A1H6TMZ3)
  4-methyl-5-(2-phosphooxyethyl)-thiazole + 4-amino-2-methyl-5-(diphosphooxymethyl)pyrimidine + H(+) = thiamine phosphate + diphosphate [RHEA:22328]
  2-[(2R,5Z)-2-carboxy-4-methylthiazol-5(2H)-ylidene]ethyl phosphate + 4-amino-2-methyl-5-(diphosphooxymethyl)pyrimidine + 2 H(+) = thiamine phosphate + CO2 + diphosphate [RHEA:47844]
  2-(2-carboxy-4-methylthiazol-5-yl)ethyl phosphate + 4-amino-2-methyl-5-(diphosphooxymethyl)pyrimidine + 2 H(+) = thiamine phosphate + CO2 + diphosphate [RHEA:47848]

Sub-pathway: thiamine diphosphate from thiamine phosphate
Step 1 of 1: thiamine-phosphate kinase (EC 2.7.4.16). Genes: thiL (SAMN05421831_11520, A0A1H6UJ13)
  thiamine phosphate + ATP = thiamine diphosphate + ADP [RHEA:15913]

Not placed at a step:
Member: phosphomethylpyrimidine synthase (EC 4.1.99.17). Genes: thiC (SAMN05421831_101158, A0A1H6Q3U9)
  5-amino-1-(5-phospho-beta-D-ribosyl)imidazole + S-adenosyl-L-methionine = 4-amino-2-methyl-5-(phosphooxymethyl)pyrimidine + CO + 5'-deoxyadenosine + formate + L-methionine + 3 H(+) [RHEA:24840]
Member: thiazole synthase (EC 2.8.1.10). Genes: thiG (SAMN05421831_10492, A0A1H6RW18)
  [ThiS sulfur-carrier protein]-C-terminal-Gly-aminoethanethioate + 2-iminoacetate + 1-deoxy-D-xylulose 5-phosphate = [ThiS sulfur-carrier protein]-C-terminal Gly-Gly + 2-[(2R,5Z)-2-carboxy-4-methylthiazol-5(2H)-ylidene]ethyl phosphate + 2 H2O + H(+) [RHEA:26297]
Other members. Genes: SAMN05421831_11116 (A0A1H6TN10), SAMN05421831_11717 (A0A1H6UF72)
